Lysine metabolism in Paenibacillus pini JCM 16418
Subsystem of EMBL GEMs Paenibacillus pini JCM 16418, a genome-scale metabolic model of Paenibacillus pini JCM 16418. It holds 6 reactions and 3 genes.
The model file names no subsystems; reactions are grouped by the subsystem or pathway that their identifiers have in BiGG, VMH, KEGG or MetaCyc, so a group may be only a fragment of its pathway.

- L-Lysine + O2 => CO2 + H+ + H2O + 5-Aminopentanamide in the cytosol. Lysine oxygenase (EC 1.13.12.2), no gene assigned.
- H2O + 5-Aminopentanamide => 5-Aminopentanoate + Ammonia in the cytosol. APENTAMAH (EC 3.5.1.30), encoded by WP_052020680.1.
- 2-Oxoglutarate + 5-Aminopentanoate <=> L-Glutamate + 5-Oxopentanoate in the cytosol. 5-aminopentanoate:2-oxoglutarate aminotransferase (EC 2.6.1.48), no gene assigned.
- H2O + Nicotinamide adenine dinucleotide + 5-Oxopentanoate => 2 H+ + Nicotinamide adenine dinucleotide - reduced + Glutarate in the cytosol. Glutarate-semialdehyde:NAD+ oxidoreductase (EC 1.2.1.20), encoded by WP_036645565.1.
- ATP + Coenzyme A + Glutarate => ADP + Phosphate + Glutaryl-CoA in the cytosol. Glutaryl-CoA synthetase (EC 6.2.1.6), no gene assigned.
- Flavin adenine dinucleotide oxidized + H+ + Glutaryl-CoA => Crotonoyl-CoA + CO2 + Flavin adenine dinucleotide reduced in the cytosol. Glutaryl-CoA dehydrogenase (citosol) (EC 1.3.99.7), encoded by WP_036645415.1.